# LOC103850449 targets

Organism: Brassica rapa
Source: PlantRegMap
Method: promoter motif matches that lie in conserved elements or pass the FunTFBS conservation filter

Targets with a functional binding site (FunTFBS) (192):
LOC103827673, LOC103827736, LOC103828845, LOC103829061, LOC103829533, LOC103829757, LOC103829915, LOC103830002, LOC103830170, LOC103830390, LOC103830426, LOC103830465, LOC103830521, LOC103830532, LOC103830751, LOC103830917, LOC103831298, LOC103831560, LOC103831606, LOC103831707, LOC103832127, LOC103832504, LOC103832555, LOC103833021, LOC103833022,
LOC103833025, LOC103833198, LOC103834104, LOC103834300, LOC103834356, LOC103834459, LOC103834501, LOC103834920, LOC103835234, LOC103835364, LOC103835825, LOC103836284, LOC103836442, LOC103836554, LOC103836857, LOC103838731, LOC103838877, LOC103838894, LOC103840164, LOC103840583, LOC103840595, LOC103841118, LOC103841515, LOC103841819, LOC103841973,
LOC103842021, LOC103842124, LOC103842132, LOC103842972, LOC103843203, LOC103844264, LOC103844606, LOC103844928, LOC103844954, LOC103844966, LOC103844971, LOC103845089, LOC103845105, LOC103845205, LOC103846303, LOC103846399, LOC103846532, LOC103848170, LOC103848858, LOC103848957, LOC103849083, LOC103849189, LOC103849733, LOC103849973, LOC103850347,
LOC103850790, LOC103851015, LOC103851468, LOC103851480, LOC103851943, LOC103851951, LOC103852007, LOC103852059, LOC103852232, LOC103852548, LOC103852742, LOC103852892, LOC103853011, LOC103853432, LOC103853805, LOC103853807, LOC103853899, LOC103854205, LOC103854284, LOC103854477, LOC103854558, LOC103854900, LOC103854957, LOC103855025, LOC103855204,
LOC103855370, LOC103855384, LOC103855504, LOC103855627, LOC103855630, LOC103856094, LOC103856595, LOC103856703, LOC103856910, LOC103856917, LOC103857313, LOC103857782, LOC103857927, LOC103857929, LOC103858059, LOC103858337, LOC103858625, LOC103858851, LOC103859066, LOC103859079, LOC103860326, LOC103860445, LOC103860519, LOC103860585, LOC103861228,
LOC103861486, LOC103861612, LOC103861833, LOC103861836, LOC103861989, LOC103862547, LOC103862706, LOC103862889, LOC103863743, LOC103863905, LOC103863989, LOC103864128, LOC103864194, LOC103864336, LOC103864985, LOC103865148, LOC103865321, LOC103865675, LOC103866099, LOC103866167, LOC103866533, LOC103866627, LOC103866696, LOC103866878, LOC103867186,
LOC103867601, LOC103867667, LOC103867913, LOC103867947, LOC103868051, LOC103868160, LOC103868202, LOC103868578, LOC103869331, LOC103869467, LOC103869828, LOC103869839, LOC103869886, LOC103869891, LOC103869912, LOC103870135, LOC103870173, LOC103870505, LOC103870783, LOC103870799, LOC103870967, LOC103871340, LOC103871387, LOC103871524, LOC103871648,
LOC103871718, LOC103872803, LOC103872991, LOC103873066, LOC103873117, LOC103873786, LOC103873824, LOC103874026, LOC103874027, LOC103874135, LOC103874388, LOC103874418, LOC103875146, LOC103875237, LOC103875238, TRNAS-GCU, TRNAY-GUA

Targets with a motif in a conserved element (671):
LOC103249142, LOC103249152, LOC103827630, LOC103827667, LOC103827700, LOC103827791, LOC103827813, LOC103827923, LOC103828043, LOC103828153, LOC103828317, LOC103828412, LOC103828587, LOC103828609, LOC103828626, LOC103828779, LOC103828794, LOC103828803, LOC103828910, LOC103828920, LOC103829077, LOC103829187, LOC103829290, LOC103829323, LOC103829382,
LOC103829563, LOC103829566, LOC103829929, LOC103830114, LOC103830122, LOC103830123, LOC103830289, LOC103830376, LOC103830445, LOC103830523, LOC103830569, LOC103830646, LOC103830651, LOC103830702, LOC103830743, LOC103830752, LOC103830854, LOC103830877, LOC103830923, LOC103830930, LOC103830938, LOC103830968, LOC103831063, LOC103831148, LOC103831166,
LOC103831226, LOC103831262, LOC103831316, LOC103831338, LOC103831353, LOC103831360, LOC103831450, LOC103831543, LOC103831563, LOC103831594, LOC103831595, LOC103831622, LOC103831625, LOC103831627, LOC103831749, LOC103831829, LOC103831862, LOC103831995, LOC103832140, LOC103832188, LOC103832218, LOC103832288, LOC103832331, LOC103832460, LOC103832625,
LOC103832781, LOC103832832, LOC103833057, LOC103833166, LOC103833189, LOC103833428, LOC103833578, LOC103833623, LOC103833736, LOC103834023, LOC103834100, LOC103834155, LOC103834175, LOC103834289, LOC103834323, LOC103834371, LOC103834507, LOC103834556, LOC103834805, LOC103834950, LOC103835148, LOC103835230, LOC103835268, LOC103835784, LOC103835885,
LOC103835973, LOC103836090, LOC103836146, LOC103836228, LOC103836263, LOC103836365, LOC103836402, LOC103836524, LOC103836607, LOC103836608, LOC103836633, LOC103836931, LOC103836943, LOC103836968, LOC103837006, LOC103837037, LOC103837041, LOC103837074, LOC103837239, LOC103837257, LOC103837398, LOC103837524, LOC103837623, LOC103837641, LOC103837712,
LOC103837726, LOC103837953, LOC103837997, LOC103838054, LOC103838245, LOC103838374, LOC103838400, LOC103838502, LOC103838730, LOC103838744, LOC103838834, LOC103838842, LOC103838869, LOC103838904, LOC103839349, LOC103839398, LOC103839434, LOC103839545, LOC103839546, LOC103839547, LOC103839790, LOC103840215, LOC103840272, LOC103840393, LOC103840476,
LOC103840495, LOC103840515, LOC103840675, LOC103840694, LOC103840704, LOC103840934, LOC103841126, LOC103841145, LOC103841222, LOC103841260, LOC103841315, LOC103841344, LOC103841365, LOC103841411, LOC103841420, LOC103841583, LOC103841841, LOC103841940, LOC103841956, LOC103842041, LOC103842171, LOC103842217, LOC103842258, LOC103842478, LOC103842508,
LOC103842518, LOC103842636, LOC103842812, LOC103842882, LOC103842899, LOC103842920, LOC103843014, LOC103843064, LOC103843068, LOC103843220, LOC103843256, LOC103843289, LOC103843411, LOC103843430, LOC103843480, LOC103843542, LOC103843578, LOC103843622, LOC103843714, LOC103843746, LOC103843782, LOC103843813, LOC103843828, LOC103843873, LOC103843923,
LOC103843931, LOC103844083, LOC103844184, LOC103844295, LOC103844673, LOC103844693, LOC103844822, LOC103844832, LOC103844842, LOC103844906, LOC103844945, LOC103844969, LOC103845036, LOC103845037, LOC103845076, LOC103845084, LOC103845087, LOC103845094, LOC103845153, LOC103845155, LOC103845261, LOC103845349, LOC103845410, LOC103845420, LOC103845459,
LOC103845490, LOC103845563, LOC103845687, LOC103845699, LOC103845734, LOC103845936, LOC103845976, LOC103846284, LOC103846383, LOC103846384, LOC103846443, LOC103846448, LOC103846464, LOC103846488, LOC103846583, LOC103846602, LOC103846629, LOC103846731, LOC103846759, LOC103846779, LOC103846799, LOC103846800, LOC103846801, LOC103847092, LOC103847119,
LOC103847137, LOC103847170, LOC103847326, LOC103847336, LOC103847345, LOC103847394, LOC103847575, LOC103847707, LOC103847720, LOC103848046, LOC103848047, LOC103848048, LOC103848149, LOC103848225, LOC103848360, LOC103848765, LOC103848885, LOC103848923, LOC103848961, LOC103849002, LOC103849030, LOC103849154, LOC103849303, LOC103849368, LOC103849453,
LOC103849628, LOC103849750, LOC103850053, LOC103850080, LOC103850112, LOC103850119, LOC103850122, LOC103850141, LOC103850167, LOC103850218, LOC103850225, LOC103850230, LOC103850254, LOC103850318, LOC103850360, LOC103850399, LOC103850518, LOC103850527, LOC103850686, LOC103850904, LOC103850990, LOC103850993, LOC103851213, LOC103851221, LOC103851284,
LOC103851429, LOC103851594, LOC103851674, LOC103851728, LOC103851797, LOC103851801, LOC103851819, LOC103851932, LOC103851937, LOC103851987, LOC103852120, LOC103852155, LOC103852202, LOC103852231, LOC103852360, LOC103852365, LOC103852385, LOC103852400, LOC103852413, LOC103852519, LOC103852539, LOC103852579, LOC103852594, LOC103852612, LOC103852635,
LOC103852642, LOC103852674, LOC103852675, LOC103852964, LOC103852978, LOC103853138, LOC103853147, LOC103853232, LOC103853257, LOC103853567, LOC103853568, LOC103853662, LOC103853684, LOC103853741, LOC103853786, LOC103853835, LOC103853877, LOC103853900, LOC103853955, LOC103854015, LOC103854341, LOC103854399, LOC103854417, LOC103854456, LOC103854576,
LOC103854758, LOC103854941, LOC103855005, LOC103855053, LOC103855141, LOC103855176, LOC103855236, LOC103855238, LOC103855271, LOC103855691, LOC103855700, LOC103855744, LOC103855746, LOC103855790, LOC103855822, LOC103855917, LOC103855962, LOC103855963, LOC103855983, LOC103856134, LOC103856146, LOC103856183, LOC103856203, LOC103856395, LOC103856410,
LOC103856561, LOC103856573, LOC103856614, LOC103856646, LOC103856652, LOC103856714, LOC103856845, LOC103856859, LOC103856919, LOC103856944, LOC103857111, LOC103857171, LOC103857172, LOC103857429, LOC103857453, LOC103857633, LOC103857654, LOC103857794, LOC103857816, LOC103857877, LOC103857958, LOC103857986, LOC103857994, LOC103858019, LOC103858020,
LOC103858126, LOC103858153, LOC103858179, LOC103858197, LOC103858198, LOC103858306, LOC103858314, LOC103858468, LOC103858480, LOC103858510, LOC103858645, LOC103858661, LOC103858769, LOC103858824, LOC103858868, LOC103858871, LOC103859116, LOC103859247, LOC103859300, LOC103859328, LOC103859467, LOC103859557, LOC103859577, LOC103859616, LOC103859636,
LOC103859687, LOC103859688, LOC103859732, LOC103859802, LOC103859956, LOC103860249, LOC103860277, LOC103860329, LOC103860369, LOC103860520, LOC103860546, LOC103860664, LOC103860730, LOC103860750, LOC103860827, LOC103860860, LOC103860945, LOC103860973, LOC103860997, LOC103861034, LOC103861233, LOC103861331, LOC103861336, LOC103861364, LOC103861370,
LOC103861465, LOC103861468, LOC103861533, LOC103861624, LOC103861626, LOC103861685, LOC103861763, LOC103861847, LOC103861966, LOC103862209, LOC103862374, LOC103862505, LOC103862554, LOC103862564, LOC103862567, LOC103862959, LOC103863051, LOC103863239, LOC103863246, LOC103863265, LOC103863339, LOC103863344, LOC103863475, LOC103863591, LOC103863615,
LOC103863700, LOC103863915, LOC103863938, LOC103864011, LOC103864034, LOC103864091, LOC103864153, LOC103864160, LOC103864251, LOC103864286, LOC103864317, LOC103864319, LOC103864471, LOC103864472, LOC103864545, LOC103864551, LOC103864615, LOC103864682, LOC103864767, LOC103864780, LOC103864800, LOC103864833, LOC103865032, LOC103865248, LOC103865283,
LOC103865336, LOC103865340, LOC103865365, LOC103865510, LOC103865511, LOC103865522, LOC103865567, LOC103865591, LOC103865597, LOC103865660, LOC103865822, LOC103865825, LOC103865956, LOC103866047, LOC103866050, LOC103866100, LOC103866161, LOC103866208, LOC103866217, LOC103866245, LOC103866261, LOC103866286, LOC103866398, LOC103866426, LOC103866452,
LOC103866483, LOC103866510, LOC103866635, LOC103866722, LOC103866762, LOC103866832, LOC103866861, LOC103866891, LOC103866912, LOC103866919, LOC103867019, LOC103867087, LOC103867112, LOC103867183, LOC103867228, LOC103867328, LOC103867353, LOC103867415, LOC103867494, LOC103867626, LOC103867666, LOC103867701, LOC103867747, LOC103867906, LOC103868095,
LOC103868112, LOC103868118, LOC103868189, LOC103868423, LOC103868454, LOC103868660, LOC103868892, LOC103869167, LOC103869201, LOC103869313, LOC103869372, LOC103869453, LOC103869660, LOC103869677, LOC103869866, LOC103869873, LOC103869875, LOC103869922, LOC103870041, LOC103870084, LOC103870125, LOC103870218, LOC103870233, LOC103870236, LOC103870285,
LOC103870352, LOC103870468, LOC103870480, LOC103870523, LOC103870639, LOC103870656, LOC103870658, LOC103870724, LOC103870777, LOC103870836, LOC103870840, LOC103870861, LOC103870875, LOC103870893, LOC103870894, LOC103870932, LOC103871115, LOC103871180, LOC103871230, LOC103871649, LOC103871763, LOC103871780, LOC103871848, LOC103871968, LOC103872014,
LOC103872020, LOC103872022, LOC103872087, LOC103872104, LOC103872208, LOC103872326, LOC103872352, LOC103872377, LOC103872415, LOC103872460, LOC103872510, LOC103872532, LOC103872539, LOC103872568, LOC103872593, LOC103872612, LOC103872651, LOC103872718, LOC103872740, LOC103872797, LOC103872798, LOC103872946, LOC103873018, LOC103873053, LOC103873091,
LOC103873175, LOC103873219, LOC103873248, LOC103873296, LOC103873382, LOC103873494, LOC103873523, LOC103873529, LOC103873636, LOC103873783, LOC103873844, LOC103873845, LOC103873855, LOC103873879, LOC103873885, LOC103874004, LOC103874013, LOC103874014, LOC103874094, LOC103874345, LOC103874497, LOC103874618, LOC103874714, LOC103874777, LOC103874784,
LOC103874869, LOC103874953, LOC103874971, LOC103874989, LOC103875165, LOC103875203, LOC103875245, LOC103875282, LOC103875336, LOC103875404, LOC103875458, TRNAA-AGC, TRNAC-GCA, TRNAE-UUC, TRNAG-GCC, TRNAI-AAU, TRNAK-UUU, TRNAN-GUU, TRNAP-UGG, TRNAQ-CUG, TRNAV-UAC

Product: dof zinc finger protein DOF5.1
